7-cyano-7-deazaguanine biosynthesis in Pseudolabrys taiwanensis

Class: Purine metabolism. Proteins placed by automatic annotation (unreviewed entries).

Member: 7-cyano-7-deazaguanine synthase (EC 6.3.4.20). Genes: queC (DW352_07280, A0A345ZTT8)
  7-carboxy-7-carbaguanine + NH4(+) + 2 ATP = 7-cyano-7-carbaguanine + 2 AMP + 2 diphosphate + 2 H(+) [RHEA:27982]
